Butanoate metabolism - Acyrthosiphon pisum (pea aphid)
KEGG pathway api00650
Organism: Acyrthosiphon pisum (pea aphid) (Eukaryotes > Animals > Insects > other Insecta)
Genes are placed on KEGG's reference pathway by orthology. The organism may not use every step.
Class: Metabolism > Carbohydrate metabolism

[GABA (gamma-Aminobutyrate) shunt (module M00027, complete in this genome)]
1. L-Glutamate => 4-Aminobutanoate. L-Glutamate <=> 4-Aminobutanoate + CO2 (R00261, EC 4.1.1.15). Catalysed by glutamate decarboxylase: Gad1 (100164132).
2. 4-Aminobutanoate <=> Succinate semialdehyde. 4-Aminobutanoate + 2-Oxoglutarate <=> Succinate semialdehyde + L-Glutamate (R01648, EC 2.6.1.19). Catalysed by 4-aminobutyrate aminotransferase / (S)-3-amino-2-methylpropionate transaminase: Gabat (100164587).
3. Succinate semialdehyde => Succinate. Succinate semialdehyde + NAD+ + H2O <=> Succinate + NADH + H+ (R00713, EC 1.2.1.24). Catalysed by succinate-semialdehyde dehydrogenase: Ssadh (100160792).

[Ketone body biosynthesis, acetyl-CoA => acetoacetate/3-hydroxybutyrate/acetone (module M00088, partly present)]
1. Acetyl-CoA <=> Acetoacetyl-CoA. 2 Acetyl-CoA <=> CoA + Acetoacetyl-CoA (R00238, EC 2.3.1.9). Catalysed by acetyl-CoA C-acetyltransferase: 100161259, Acat1 (100162752), 100162815, 100164451, 100165942.
2. Acetoacetyl-CoA + Acetyl-CoA => (S)-3-Hydroxy-3-methylglutaryl-CoA. (S)-3-Hydroxy-3-methylglutaryl-CoA + CoA <=> Acetyl-CoA + H2O + Acetoacetyl-CoA (R01978, EC 2.3.3.10). Catalysed by hydroxymethylglutaryl-CoA synthase: 100165154.
3. (S)-3-Hydroxy-3-methylglutaryl-CoA => Acetoacetate + Acetyl-CoA. (S)-3-Hydroxy-3-methylglutaryl-CoA <=> Acetyl-CoA + Acetoacetate (R01360, EC 4.1.3.4). Catalysed by hydroxymethylglutaryl-CoA lyase: Hmgcl (100160586).
4. Acetoacetate <=> (R)-3-Hydroxybutanoate. (R)-3-Hydroxybutanoate + NAD+ <=> Acetoacetate + NADH + H+ (R01361, EC 1.1.1.30). Catalysed by 3-hydroxybutyrate dehydrogenase: 100569832.
5. From the product of step 3: Acetoacetate => Acetone. Reaction R01366. No gene is listed for this step.

[Further reactions]
  Acetoacetate <=> Acetoacetyl-CoA. Succinyl-CoA + Acetoacetate <=> Succinate + Acetoacetyl-CoA (R00410, EC 2.8.3.5). Catalysed by 3-oxoacid CoA-transferase: SCOT (100159806).
  Butanoyl-CoA => Crotonoyl-CoA. Butanoyl-CoA + FAD <=> FADH2 + Crotonoyl-CoA (R01175, EC 1.3.8.1). Catalysed by butyryl-CoA dehydrogenase: 100166852, Arc42 (100168685).
  Crotonoyl-CoA <=> (S)-3-Hydroxybutanoyl-CoA. (S)-3-Hydroxybutanoyl-CoA <=> Crotonoyl-CoA + H2O (R03026, EC 4.2.1.17). Catalysed by enoyl-CoA hydratase: Echs1 (100159954); enoyl-CoA hydratase / long-chain 3-hydroxyacyl-CoA dehydrogenase: Mtpalpha (100165657).
  (S)-3-Hydroxybutanoyl-CoA <=> Acetoacetyl-CoA. (S)-3-Hydroxybutanoyl-CoA + NAD+ <=> Acetoacetyl-CoA + NADH + H+ (R01975, EC 1.1.1.35). Catalysed by 3-hydroxyacyl-CoA dehydrogenase: Hadh (100169569).
  2-Oxoglutarate => 2-Hydroxyglutarate. 2-Hydroxyglutarate + FAD <=> 2-Oxoglutarate + FADH2 (R03534, EC 1.1.99.2). Catalysed by 2-hydroxyglutarate dehydrogenase: L2HGDH (100161579).

[Modules complete in this genome]
  GABA (gamma-Aminobutyrate) shunt (M00027)
